Organism: Rattus norvegicus (translated from human by orthology)

Regulation collected from pathway and interaction resources:
A0A0G2JSI8 regulates transcription of [this gene product] [HTRIdb; PMID 20610535]

Target: A0A8I5ZS51
Identifier: A0A8I5ZS51